Inositol phosphate metabolism - Methanoculleus bourgensis MAB1
KEGG pathway mema00562
Organism: Methanoculleus bourgensis MAB1 (Prokaryotes > Archaea > Methanobacteriota > Methanoculleus)
Genes are placed on KEGG's reference pathway by orthology. The organism may not use every step.
Class: Metabolism > Carbohydrate metabolism

Reactions:
- 1D-myo-Inositol 3-phosphate => myo-Inositol. 1D-myo-Inositol 3-phosphate + H2O <=> myo-Inositol + Orthophosphate (R01187, EC 3.1.3.25). Catalysed by myo-inositol-1(or 4)-monophosphatase: suhB (MMAB1_2443).
- Inositol 1-phosphate => myo-Inositol. Inositol 1-phosphate + H2O <=> myo-Inositol + Orthophosphate (R01185, EC 3.1.3.25). Catalysed by myo-inositol-1(or 4)-monophosphatase: suhB.
- Glycerone phosphate => D-Glyceraldehyde 3-phosphate. D-Glyceraldehyde 3-phosphate <=> Glycerone phosphate (R01015, EC 5.3.1.1). Catalysed by triosephosphate isomerase (TIM): tpiA (MMAB1_2633).
- myo-Inositol 4-phosphate => myo-Inositol. myo-Inositol 4-phosphate + H2O <=> myo-Inositol + Orthophosphate (R01186, EC 3.1.3.25). Catalysed by myo-inositol-1(or 4)-monophosphatase: suhB.
- D-Glucose 6-phosphate <=> 1D-myo-Inositol 3-phosphate (R07324, EC 5.5.1.4). Catalysed by myo-inositol-1-phosphate synthase: MMAB1_2452.
